One subsystem of Minicystis-rosea (paromita98/RECONSTRUCTION-OF-GENOME-SCALE-METABOLIC-MODEL), a genome-scale metabolic model of Minicystis rosea: 10 reactions and 3 genes.

- 3-Hydroxypropanoyl-CoA <-> H2O + Acrylyl-CoA in the cytosol. 3-Hydroxypropionyl-CoA hydro-lyase (EC 4.2.1.17), encoded by NZ_CP016211_1_11580693_11578555 or NZ_CP016211_1_3588339_3586228.
- H2O + 3-Hydroxypropanoyl-CoA -> 2 H+ + CoA + Hydracrylic acid in the cytosol. rxn02260 (EC 3.1.2.4), no gene assigned.
- NAD + Hydracrylic acid <-> H+ + NADH + 3-Oxopropanoate in the cytosol. 3-hydroxypropanoate:NAD+ oxidoreductase (EC 1.1.1.59), no gene assigned.
- NAD + CoA + 3-Oxopropanoate -> CO2 + NADH + Acetyl-CoA in the cytosol. 3-Oxopropanoate:NAD+ oxidoreductase (decarboxylating, CoA-acetylating) (EC 1.2.1.18), encoded by NZ_CP016211_1_15299171_15297720.
- NADP + CoA + 3-Oxopropanoate -> CO2 + NADPH + Acetyl-CoA in the cytosol. 3-Oxopropanoate:NADP+ oxidoreductase (decarboxylating, CoA-acetylating) (EC 1.2.1.18), encoded by NZ_CP016211_1_15299171_15297720.
- NADP + CoA + 3-Oxopropanoate <-> H+ + NADPH + Malonyl-CoA in the cytosol. 3-oxopropanoate:NADP+ oxidoreductase (CoA-malonylating) (EC 1.2.1.18), encoded by NZ_CP016211_1_15299171_15297720.
- H2O + 3-Hydroxypropanoyl-CoA -> 2 H+ + CoA + Hydracrylic acid in the cytosol. rxn02261 (EC 3.1.2.4), no gene assigned.
- H2O + 3-Hydroxyisobutyryl-CoA -> 2 H+ + CoA + 3-Hydroxyisobutyrate in the cytosol. 3-Hydroxy-2-methylpropanoyl-CoA hydrolase (EC 3.1.2.4), no gene assigned.
- H2O + (S)-3-Hydroxyisobutyryl-CoA -> H+ + CoA + 3-Hydroxyisobutyrate in the cytosol. (S)-3-Hydroxyisobutyryl-CoA hydrolase (EC 3.1.2.4), no gene assigned.
- H2O + 3-Hydroxyisobutyryl-CoA -> 2 H+ + CoA + (2R)-3-hydroxy-2-methylpropanoate in the cytosol. 3-Hydroxy-2-methylpropanoyl-CoA hydrolase (EC 3.1.2.4), no gene assigned.

Subsystem: acrylate degradation